MapMan bin: Photosynthesis > photophosphorylation > chlororespiration > NADH dehydrogenase-like (NDH) complex > membrane subcomplex M
Species: Zea mays
Database: MapMan bin assignment (MapMan store resource 537)
Identifier: 1.1.8.1.1
Parent bin: Photosynthesis > photophosphorylation > chlororespiration > NADH dehydrogenase-like (NDH) complex
Child terms with annotated genes: Photosynthesis > photophosphorylation > chlororespiration > NADH dehydrogenase-like (NDH) complex > membrane subcomplex M > component NdhA (2); Photosynthesis > photophosphorylation > chlororespiration > NADH dehydrogenase-like (NDH) complex > membrane subcomplex M > component NdhB (5); Photosynthesis > photophosphorylation > chlororespiration > NADH dehydrogenase-like (NDH) complex > membrane subcomplex M > component NdhC (1); Photosynthesis > photophosphorylation > chlororespiration > NADH dehydrogenase-like (NDH) complex > membrane subcomplex M > component NdhD (2); Photosynthesis > photophosphorylation > chlororespiration > NADH dehydrogenase-like (NDH) complex > membrane subcomplex M > component NdhE (2); Photosynthesis > photophosphorylation > chlororespiration > NADH dehydrogenase-like (NDH) complex > membrane subcomplex M > component NdhF (2); Photosynthesis > photophosphorylation > chlororespiration > NADH dehydrogenase-like (NDH) complex > membrane subcomplex M > component NdhG (3)

Photosynthesis > photophosphorylation > chlororespiration > NADH dehydrogenase-like (NDH) complex > membrane subcomplex M > component NdhA (2):
grmzm5g874448, ndhA

Photosynthesis > photophosphorylation > chlororespiration > NADH dehydrogenase-like (NDH) complex > membrane subcomplex M > component NdhB (5):
grmzm5g800101, grmzm5g810298, grmzm5g876106, p0cd58, p0cd59

Photosynthesis > photophosphorylation > chlororespiration > NADH dehydrogenase-like (NDH) complex > membrane subcomplex M > component NdhC (1):
- ndhC (NADH dehydrogenase subunit 3)

Photosynthesis > photophosphorylation > chlororespiration > NADH dehydrogenase-like (NDH) complex > membrane subcomplex M > component NdhD (2):
- grmzm5g800096
- ndhD (NADH dehydrogenase subunit 4)

Photosynthesis > photophosphorylation > chlororespiration > NADH dehydrogenase-like (NDH) complex > membrane subcomplex M > component NdhE (2):
ndhE, grmzm5g835775

Photosynthesis > photophosphorylation > chlororespiration > NADH dehydrogenase-like (NDH) complex > membrane subcomplex M > component NdhF (2):
- ndhF (NADH dehydrogenase subunit 5)
- grmzm5g894515

Photosynthesis > photophosphorylation > chlororespiration > NADH dehydrogenase-like (NDH) complex > membrane subcomplex M > component NdhG (3):
- grmzm5g864407
- Zm00001d019605
- ndhG (NADH dehydrogenase subunit 6)
